A KEGG organism pathway
Organism: Clostridium kluyveri DSM 555 (Prokaryotes > Bacteria > Clostridia > Clostridium)
Projected from a reference pathway through KEGG orthologs, so not all of it need apply to this organism.

Interactions and regulation (reference wiring, genes placed by orthology):
- Key: -> activation, -| inhibition, => induced expression, =| repressed expression, --- binding, -+- dissociation, ..> indirect effect, -/- lost interaction, ... state change.
- cheA1/cheA2 -> cheY/CKL_2127 [cheY]; cheB1/cheB2 (phosphorylation)
- cheB1/cheB2 -> CKL_0412 [mcp] group (CKL_0412 [mcp], CKL_0735 [mcp], CKL_1125 [mcp], CKL_1292 [mcp], CKL_1478 [mcp], CKL_1794 [mcp], CKL_2039 [mcp], CKL_2161 [mcp], CKL_2233 [mcp], CKL_2251 [mcp], CKL_2325 [mcp], CKL_2351 [mcp], CKL_2733 [mcp], CKL_2787 [mcp], CKL_2822 [mcp], CKL_3053 [mcp], CKL_3118 [mcp], CKL_3435 [mcp]) (demethylation, inhibition)
- CKL_0412 [mcp] group -> the complex of cheW1/cheW2/cheW3 + cheA1/cheA2
- cheY/CKL_2127 [cheY] ..> the complex of fliN + fliM + fliG
- cheY/CKL_2127 [cheY] -+- cheC
- cheC --- cheD
- cheD -> CKL_0412 [mcp] group
- the complex of fliN + fliM + fliG ..> the complex of motA + motB
- cheR -> CKL_0412 [mcp] group (methylation, inhibition)
- CKL_2206 [cheX] -| cheY/CKL_2127 [cheY] (dephosphorylation)
- fliN -| cheY/CKL_2127 [cheY] (dephosphorylation)

Genes:
- CKL_0412: Predicted methyl-accepting chemotaxis protein [K03406]
- CKL_0735: Predicted methyl-accepting chemotaxis protein [K03406]
- CKL_1125: Predicted methyl-accepting chemotaxis transducer protein [K03406]
- CKL_1292: Predicted methyl-accepting chemotaxis protein [K03406]
- CKL_1478: Predicted methyl-accepting chemotaxis protein [K03406]
- CKL_1794: Predicted methyl-accepting transducer [K03406]
- CKL_2039: Predicted methyl-accepting chemotaxis protein [K03406]
- CKL_2161: Hypothetical protein [K03406]
- CKL_2233: Predicted methyl-accepting chemotaxis protein [K03406]
- CKL_2251: Predicted methyl-accepting chemotaxis protein [K03406]
- CKL_2325: Predicted methyl-accepting transducer [K03406]
- CKL_2351: Predicted methyl-accepting transducer [K03406]
- CKL_2733: Methyl-accepting chemotaxis protein [K03406]
- CKL_2787: Predicted methyl-accepting chemotaxis protein [K03406]
- CKL_2822: Predicted methyl-accepting chemotaxis protein [K03406]
- CKL_3053: Predicted methyl-accepting chemotaxis protein [K03406]
- CKL_3118: Predicted methyl-accepting chemotaxis protein [K03406]
- CKL_3435: Methyl-accepting chemotaxis protein [K03406]
- cheA1 (CKL_1123): CheA1 [K03407; EC 2.7.13.3]
- cheA2 (CKL_2129): CheA2 [K03407; EC 2.7.13.3]
- cheW1 (CKL_1124): CheW1 [K03408]
- cheW2 (CKL_2126): CheW2 [K03408]
- cheW3 (CKL_2133): CheW3 [K03408]
- cheY (CKL_1122): CheY [K03413]
- CKL_2127: Hypothetical protein [K03413]
- cheC (CKL_2128): CheC [K03410]
- CKL_2206: Conserved hypothetical protein [K03409]
- cheB1 (CKL_0573): CheB1 [K03412; EC 3.1.1.61, 3.5.1.44]
- cheB2 (CKL_2131): CheB2 [K03412; EC 3.1.1.61, 3.5.1.44]
- cheD (CKL_2132): CheD [K03411; EC 3.5.1.44]
- cheR (CKL_2130): CheR [K00575; EC 2.1.1.80]
- fliG (CKL_1154): FliG [K02410]
- fliM (CKL_2125): FliM [K02416]
- fliN (CKL_2124): FliN [K02417]
- motA (CKL_3789): MotA [K02556]
- motB (CKL_3788): MotB [K02557]

The pathway described above: Bacterial chemotaxis - Clostridium kluyveri DSM 555
KEGG pathway ckl02030
Class: Cellular Processes > Cell motility

Chemotaxis is the process by which cells sense chemical gradients in their environment and then move towards more favorable conditions. In chemotaxis, events at the receptors control autophosphorylation of the CheA histidine kinase, and the phosphohistidine is the substrate for the response regulator CheY, which catalyzes the transfer of the phosphoryl group to a conserved aspartate. The resulting CheY-P can interact with the switch mechanism in the motor. This interaction causes a change in behavior, such as in direction or speed of rotation of flagella.
